# Citrate cycle (TCA cycle) - Arcobacter porcinus
KEGG pathway apoc00020
Organism: Arcobacter porcinus (Prokaryotes > Bacteria > Campylobacterota > Arcobacter)
The steps and any description are KEGG's general ones. This genome's genes are matched to them by orthology.
Class: Metabolism > Carbohydrate metabolism

## Citrate cycle, first carbon oxidation, oxaloacetate => 2-oxoglutarate (module M00010, complete in this genome)
(1) Oxaloacetate + Acetyl-CoA <=> Citrate. Citrate + CoA <=> Acetyl-CoA + H2O + Oxaloacetate (R00351, EC 2.3.3.1, 2.3.3.5). Catalysed by citrate synthase: gltA (APORC_1819); 2-methylcitrate synthase: prpC (APORC_1840).
(2) Citrate <=> Isocitrate. Citrate <=> cis-Aconitate + H2O (R01325, EC 4.2.1.3). Catalysed by aconitate hydratase 2 / 2-methylisocitrate dehydratase: acnB (APORC_0900). Then: Isocitrate <=> cis-Aconitate + H2O (R01900, EC 4.2.1.3). Catalysed by aconitate hydratase 2 / 2-methylisocitrate dehydratase: acnB. Alternatively: Citrate <=> Isocitrate (R01324, EC 4.2.1.3). Catalysed by aconitate hydratase 2 / 2-methylisocitrate dehydratase: acnB.
(3) Isocitrate => 2-Oxoglutarate. Isocitrate + NADP+ <=> Oxalosuccinate + NADPH + H+ (R01899, EC 1.1.1.42). Catalysed by isocitrate dehydrogenase: icd (APORC_0867). Then: Oxalosuccinate <=> 2-Oxoglutarate + CO2 (R00268, EC 1.1.1.42). Catalysed by isocitrate dehydrogenase: icd. Alternatively: Isocitrate + NADP+ <=> 2-Oxoglutarate + CO2 + NADPH + H+ (R00267, EC 1.1.1.42). Catalysed by isocitrate dehydrogenase: icd.

## Pyruvate oxidation, pyruvate => acetyl-CoA (module M00307, complete in this genome)
(1) Pyruvate + Thiamin diphosphate => 2-(alpha-Hydroxyethyl)thiamine diphosphate. Pyruvate + Thiamin diphosphate <=> 2-(alpha-Hydroxyethyl)thiamine diphosphate + CO2 (R00014, EC 1.2.4.1). Catalysed by pyruvate dehydrogenase E1 component: aceE (APORC_0705).
(2) 2-(alpha-Hydroxyethyl)thiamine diphosphate + Enzyme N6-(lipoyl)lysine <=> [Dihydrolipoyllysine-residue acetyltransferase] S-acetyldihydrolipoyllysine + Thiamin diphosphate (R03270, EC 1.2.4.1). Catalysed by pyruvate dehydrogenase E1 component: aceE.
(3) [Dihydrolipoyllysine-residue acetyltransferase] S-acetyldihydrolipoyllysine <=> Acetyl-CoA + Enzyme N6-(dihydrolipoyl)lysine. Acetyl-CoA + Enzyme N6-(dihydrolipoyl)lysine <=> CoA + [Dihydrolipoyllysine-residue acetyltransferase] S-acetyldihydrolipoyllysine (R02569, EC 2.3.1.12). Catalysed by pyruvate dehydrogenase E2 component (dihydrolipoyllysine-residue acetyltransferase): aceF (APORC_0704).
- Alternative to steps 1-3: Pyruvate => Acetyl-CoA. Pyruvate + CoA + NAD+ <=> Acetyl-CoA + CO2 + NADH + H+ (R00209, EC 1.2.1.104). Catalysed by pyruvate dehydrogenase E1 component: aceE; dihydrolipoyl dehydrogenase: lpdA (APORC_0703); pyruvate dehydrogenase E2 component (dihydrolipoyllysine-residue acetyltransferase): aceF. Alternatively: 2 Reduced ferredoxin + Acetyl-CoA + CO2 + 2 H+ <=> 2 Oxidized ferredoxin + Pyruvate + CoA (R01196, EC 1.2.7.11). Catalysed by 2-oxoglutarate/2-oxoacid ferredoxin oxidoreductase subunit alpha: oorA (APORC_0876); 2-oxoglutarate/2-oxoacid ferredoxin oxidoreductase subunit beta: oorB (APORC_0875).
(4) Enzyme N6-(dihydrolipoyl)lysine <=> Enzyme N6-(lipoyl)lysine. Enzyme N6-(dihydrolipoyl)lysine + NAD+ <=> Enzyme N6-(lipoyl)lysine + NADH + H+ (R07618, EC 1.8.1.4). Catalysed by dihydrolipoyl dehydrogenase: lpdA.

## Citrate cycle (TCA cycle, Krebs cycle) (module M00009, partly present)
(1) Acetyl-CoA + Oxaloacetate <=> Citrate. Reaction R00351 (gltA, prpC), as in step 1 of module M00010.
(2) Citrate <=> Isocitrate. Reaction R01325 (acnB), as in step 2 of module M00010. Then: Reaction R01900 (acnB), as in step 2 of module M00010. Alternatively: Reaction R01324 (acnB), as in step 2 of module M00010.
(3) Isocitrate => 2-Oxoglutarate. Reaction R01899 (icd), as in step 3 of module M00010. Then: Reaction R00268 (icd), as in step 3 of module M00010. Alternatively: Reaction R00267 (icd), as in step 3 of module M00010.
(4) 2-Oxoglutarate + Enzyme N6-(lipoyl)lysine => [Dihydrolipoyllysine-residue succinyltransferase] S-succinyldihydrolipoyllysine. Reaction R00621 then R03316 or R01700. No gene is listed for this step.
(5) [Dihydrolipoyllysine-residue succinyltransferase] S-succinyldihydrolipoyllysine <=> Succinyl-CoA + Enzyme N6-(dihydrolipoyl)lysine. Reaction R02570. No gene is listed for this step.
(6) Enzyme N6-(dihydrolipoyl)lysine <=> Enzyme N6-(lipoyl)lysine. Reaction R07618 (lpdA), as in step 4 of module M00307.
- Alternative to steps 4-5: 2-Oxoglutarate <=> Succinyl-CoA. 2 Reduced ferredoxin + Succinyl-CoA + CO2 + 2 H+ <=> 2 Oxidized ferredoxin + 2-Oxoglutarate + CoA (R01197, EC 1.2.7.11, 1.2.7.3). Catalysed by 2-oxoglutarate/2-oxoacid ferredoxin oxidoreductase subunit alpha: oorA; 2-oxoglutarate/2-oxoacid ferredoxin oxidoreductase subunit beta: oorB; 2-oxoglutarate ferredoxin oxidoreductase subunit delta: oorD (APORC_0877); 2-oxoglutarate ferredoxin oxidoreductase subunit gamma: oorC (APORC_0874).
(7) Succinyl-CoA <=> Succinate. Reaction R00405 or R00432 or R00727 or R10343. No gene is listed for this step.
(8) Succinate <=> Fumarate. Quinone + Succinate <=> Hydroquinone + Fumarate (R02164, EC 1.3.5.1). Catalysed by succinate dehydrogenase flavoprotein subunit: frdA (APORC_1809); succinate dehydrogenase iron-sulfur subunit: frdB (APORC_1808); succinate dehydrogenase subunit C: frdC (APORC_1810).
(9) Fumarate <=> (S)-Malate. (S)-Malate <=> Fumarate + H2O (R01082, EC 4.2.1.2). Catalysed by fumarate hydratase, class I: fumA (APORC_0470).
(10) (S)-Malate => Oxaloacetate. (S)-Malate + NAD+ <=> Oxaloacetate + NADH + H+ (R00342, EC 1.1.1.37). Catalysed by malate dehydrogenase: mdh (APORC_0866). Alternatively: (S)-Malate + Quinone <=> Oxaloacetate + Hydroquinone (R00361, EC 1.1.5.4). Catalysed by malate dehydrogenase (quinone): mqo (APORC_0423).

## Further reactions
- Oxaloacetate => Phosphoenolpyruvate. ATP + Oxaloacetate <=> ADP + Phosphoenolpyruvate + CO2 (R00341, EC 4.1.1.49). Catalysed by phosphoenolpyruvate carboxykinase (ATP): pckA (APORC_1043).
- Pyruvate => Oxaloacetate. ATP + Pyruvate + HCO3- <=> ADP + Orthophosphate + Oxaloacetate (R00344, EC 6.4.1.1). Catalysed by pyruvate carboxylase subunit A: pycA (APORC_0520); pyruvate carboxylase subunit B: APORC_1042.

## Modules complete in this genome
- Citrate cycle, first carbon oxidation, oxaloacetate => 2-oxoglutarate (M00010)
- Gluconeogenesis, oxaloacetate => fructose-6P (M00003)
- Pyruvate oxidation, pyruvate => acetyl-CoA (M00307)
